# Galactose metabolism - Corynebacterium atrinae
KEGG pathway catr00052
Organism: Corynebacterium atrinae (Prokaryotes > Bacteria > Actinomycetota > Corynebacterium)
Genes are placed on KEGG's reference pathway by orthology. The organism may not use every step.
Class: Metabolism > Carbohydrate metabolism

UDP-Galf biosynthesis, UDP-Glc => UDP-Galf (module M01004, complete in this genome)
(1) UDP-glucose <=> UDP-alpha-D-galactose (R00291, EC 5.1.3.2). Catalysed by UDP-glucose 4-epimerase: CATRI_01360, galE (CATRI_07590).
(2) UDP-alpha-D-galactose <=> UDP-alpha-D-galactofuranose (R00505, EC 5.4.99.9). Catalysed by UDP-galactopyranose mutase: glf (CATRI_12490).

Further reactions
  alpha-D-Galactose => alpha-D-Galactose 1-phosphate. ATP + alpha-D-Galactose <=> ADP + alpha-D-Galactose 1-phosphate (R01092, EC 2.7.1.6). Catalysed by galactokinase: galK (CATRI_09075).
  D-Tagatose 6-phosphate <=> D-Tagatose 1,6-bisphosphate. D-Tagatose 6-phosphate + ATP <=> D-Tagatose 1,6-bisphosphate + ADP (R03236, EC 2.7.1.11). Catalysed by ATP-dependent phosphofructokinase / diphosphate-dependent phosphofructokinase: pfkA (CATRI_05485).
  alpha-D-Glucose <=> alpha-D-Glucose 6-phosphate. ATP + alpha-D-Glucose <=> ADP + alpha-D-Glucose 6-phosphate (R01786, EC 2.7.1.2). Catalysed by glucokinase: glkA1 (CATRI_08815), glkA2 (CATRI_11355).
  Sucrose => D-Glucose + D-Fructose. Sucrose + H2O <=> D-Fructose + D-Glucose (R00801, EC 3.2.1.26). Catalysed by beta-fructofuranosidase: scrB1 (CATRI_04805), scrB2 (CATRI_11445).
  Raffinose => Melibiose. Raffinose + H2O <=> Melibiose + D-Fructose (R02410, EC 3.2.1.26). Catalysed by beta-fructofuranosidase: scrB1, scrB2.
  Stachyose => D-Gal alpha 1->6D-Gal alpha 1->6D-Glucose. Stachyose + H2O <=> D-Gal alpha 1->6D-Gal alpha 1->6D-Glucose + D-Fructose (R03635, EC 3.2.1.26). Catalysed by beta-fructofuranosidase: scrB1, scrB2.
  D-Glucose 1-phosphate <=> UDP-glucose. UTP + D-Glucose 1-phosphate <=> Diphosphate + UDP-glucose (R00289, EC 2.7.7.9). Catalysed by UTP--glucose-1-phosphate uridylyltransferase: gtaB (CATRI_03645).
  D-Glucose 1-phosphate <=> alpha-D-Glucose 6-phosphate (R00959, EC 5.4.2.2). Catalysed by phosphoglucomutase: pgm (CATRI_10895).

Modules complete in this genome
  UDP-Galf biosynthesis, UDP-Glc => UDP-Galf (M01004)
